Methylglyoxal degradation in Shimia marina

Class: Secondary metabolite metabolism. Proteins placed by automatic annotation (unreviewed entries).

Sub-pathway: (R)-lactate from methylglyoxal
Step 2 of 2: hydroxyacylglutathione hydrolase (EC 3.1.2.6). Genes: gloB (SHM7688_01798, A0A0P1EPS3)
  an S-(2-hydroxyacyl)glutathione + H2O = a 2-hydroxy carboxylate + glutathione + H(+) [RHEA:21864]
